Redox homeostasis > ascorbate-based redox regulation > monodehydroascorbate reductase (MDAR)
Actinidia chinensis, MapMan bin assignment (PLAZA 5.0)

Identifier: 10.5.2
Parent bin: Redox homeostasis > ascorbate-based redox regulation

Genes assigned to this bin (4):
Actinidia08423, Actinidia27365, Actinidia33733, Actinidia36095
